A KEGG organism pathway
Organism: Clavispora lusitaniae CBS 6936 (Eukaryotes > Fungi > Ascomycetes > Pichiomycetes)
Derived from the reference map by orthology, which does not show that the pathway is active here.

Reaction sequence 1
1) Pantothenate => D-4'-Phosphopantothenate. ATP + Pantothenate <=> ADP + D-4'-Phosphopantothenate (R03018, EC 2.7.1.33). Catalysed by type II pantothenate kinase: A9F13_22g00704.
2) D-4'-Phosphopantothenate => (R)-4'-Phosphopantothenoyl-L-cysteine. ATP + D-4'-Phosphopantothenate + L-Cysteine <=> AMP + Diphosphate + (R)-4'-Phosphopantothenoyl-L-cysteine (R04230, EC 6.3.2.51). Catalysed by phosphopantothenate---cysteine ligase (ATP): A9F13_11g00330.
3) (R)-4'-Phosphopantothenoyl-L-cysteine => Pantetheine 4'-phosphate. (R)-4'-Phosphopantothenoyl-L-cysteine <=> Pantetheine 4'-phosphate + CO2 (R03269, EC 4.1.1.36). Catalysed by phosphopantothenoylcysteine decarboxylase: A9F13_12g00594.
4) Pantetheine 4'-phosphate <=> Dephospho-CoA. ATP + Pantetheine 4'-phosphate <=> Diphosphate + Dephospho-CoA (R03035, EC 2.7.7.3). Catalysed by pantetheine-phosphate adenylyltransferase: A9F13_18g00748.
5) Dephospho-CoA => CoA. ATP + Dephospho-CoA <=> ADP + CoA (R00130, EC 2.7.1.24). Catalysed by dephospho-CoA kinase: A9F13_12g00132.

Reaction sequence 2
1) 3-Methyl-2-oxobutanoic acid => 2-Dehydropantoate. 5,10-Methylenetetrahydrofolate + 3-Methyl-2-oxobutanoic acid + H2O <=> Tetrahydrofolate + 2-Dehydropantoate (R01226, EC 2.1.2.11). Catalysed by 3-methyl-2-oxobutanoate hydroxymethyltransferase: A9F13_33g00165.
2) 2-Dehydropantoate <=> (R)-Pantoate. (R)-Pantoate + NADP+ <=> 2-Dehydropantoate + NADPH + H+ (R02472, EC 1.1.1.169). Catalysed by 2-dehydropantoate 2-reductase: A9F13_12g00143.
3) New starting compound: Spermine => 3-Aminopropanal. Spermine + Oxygen + H2O <=> Spermidine + 3-Aminopropanal + Hydrogen peroxide (R09076, EC 1.5.3.17). Catalysed by polyamine oxidase: A9F13_02g01056, A9F13_02g01573.
4) 3-Aminopropanal => beta-Alanine. 3-Aminopropanal + NAD+ + H2O <=> beta-Alanine + NADH + H+ (R00904, EC 1.2.1.3). Catalysed by aldehyde dehydrogenase (NAD+): A9F13_02g01991, A9F13_12g02299, A9F13_25g00330.
5) (R)-Pantoate + beta-Alanine => Pantothenate. ATP + (R)-Pantoate + beta-Alanine <=> AMP + Diphosphate + Pantothenate (R02473, EC 6.3.2.1). Catalysed by pantoate--beta-alanine ligase: A9F13_03g00374.

Further reactions
* L-Valine <=> 3-Methyl-2-oxobutanoic acid. L-Valine + 2-Oxoglutarate <=> 3-Methyl-2-oxobutanoic acid + L-Glutamate (R01214, EC 2.6.1.42). Catalysed by branched-chain amino acid aminotransferase: A9F13_08g02541.
* CoA + Apo-[acyl-carrier protein] => Acyl-carrier protein + Adenosine 3',5'-bisphosphate. CoA + Apo-[acyl-carrier protein] <=> Adenosine 3',5'-bisphosphate + Acyl-carrier protein (R01625, EC 2.7.8.7, 2.7.8.-). Catalysed by holo-[acyl-carrier protein] synthase: A9F13_16g00748; 4'-phosphopantetheinyl transferase: A9F13_12g02288.
* Pyruvate => (S)-2-Acetolactate. (S)-2-Acetolactate + CO2 <=> 2 Pyruvate (R00226, EC 2.2.1.6). Catalysed by acetolactate synthase I/II/III large subunit: A9F13_07g01991; acetolactate synthase I/III small subunit: A9F13_02g03256.
* (S)-2-Acetolactate => (R)-2,3-Dihydroxy-3-methylbutanoate. (R)-2,3-Dihydroxy-3-methylbutanoate + NADP+ <=> (S)-2-Acetolactate + NADPH + H+ (R04439, EC 1.1.1.86). Catalysed by ketol-acid reductoisomerase: A9F13_06g02926.
* (R)-2,3-Dihydroxy-3-methylbutanoate => 3-Methyl-2-oxobutanoic acid. (R)-2,3-Dihydroxy-3-methylbutanoate <=> 3-Methyl-2-oxobutanoic acid + H2O (R04441, EC 4.2.1.9). Catalysed by dihydroxy-acid dehydratase: A9F13_06g00132.
* 5,6-Dihydrouracil => 3-Ureidopropionate. 5,6-Dihydrouracil + H2O <=> 3-Ureidopropionate (R02269, EC 3.5.2.2). Catalysed by dihydropyrimidinase: A9F13_25g00165.
* Pantetheine => Pantetheine 4'-phosphate. ATP + Pantetheine <=> ADP + Pantetheine 4'-phosphate (R02971, EC 2.7.1.33). Catalysed by type II pantothenate kinase: A9F13_22g00704.
* N-((R)-Pantothenoyl)-L-cysteine => (R)-4'-Phosphopantothenoyl-L-cysteine. ATP + N-((R)-Pantothenoyl)-L-cysteine <=> ADP + (R)-4'-Phosphopantothenoyl-L-cysteine (R04391, EC 2.7.1.33). Catalysed by type II pantothenate kinase: A9F13_22g00704.

This pathway is Pantothenate and CoA biosynthesis - Clavispora lusitaniae CBS 6936.
KEGG pathway clus00770
Class: Metabolism > Metabolism of cofactors and vitamins

Modules complete in this genome
* Valine/isoleucine biosynthesis, pyruvate => valine / 2-oxobutanoate => isoleucine (M00019)
* Coenzyme A biosynthesis, pantothenate => CoA (M00120)
* Pantothenate biosynthesis, 2-oxoisovalerate/spermine => pantothenate (M00913)
